ecModel_batch_improved (Yeast-Species-GEMs, ec_Tetrapisispora_phaffii_GEM): AGE-RAGE signaling pathway in diabetic complications
Organism: Tetrapisispora phaffii
16 reactions and 1 gene.

reaction | equation | compartment | EC | gene rule | PMID
r_3082No1: PI 4,5-P2 phospholipase C (1-16:0, 2-16:1), cytoplasm (No1) | H2O + 1-phosphatidyl-1D-myo-inositol 4,5-bisphosphate (1-16:0, 2-16:1) + 3.2023e-07 prot_G8BYA3 => H+ + diglyceride (1-16:0, 2-16:1) + 1D-myo-inositol 1,4,5-trisphosphate | cytoplasm | - | G8BYA3_TETPH | -
r_3083No1: PI 4,5-P2 phospholipase C (1-16:1, 2-16:1), cytoplasm (No1) | H2O + 1-phosphatidyl-1D-myo-inositol 4,5-bisphosphate (1-16:1, 2-16:1) + 3.2023e-07 prot_G8BYA3 => H+ + 1D-myo-inositol 1,4,5-trisphosphate + diglyceride (1-16:1, 2-16:1) | cytoplasm | - | G8BYA3_TETPH | -
r_3084No1: PI 4,5-P2 phospholipase C (1-18:0, 2-16:1), cytoplasm (No1) | H2O + 1-phosphatidyl-1D-myo-inositol 4,5-bisphosphate (1-18:0, 2-16:1) + 3.2023e-07 prot_G8BYA3 => H+ + 1D-myo-inositol 1,4,5-trisphosphate + diglyceride (1-18:0, 2-16:1) | cytoplasm | - | G8BYA3_TETPH | -
r_3085No1: PI 4,5-P2 phospholipase C (1-18:1, 2-16:1), cytoplasm (No1) | H2O + 1-phosphatidyl-1D-myo-inositol 4,5-bisphosphate (1-18:1, 2-16:1) + 3.2023e-07 prot_G8BYA3 => H+ + 1D-myo-inositol 1,4,5-trisphosphate + diglyceride (1-18:1, 2-16:1) | cytoplasm | - | G8BYA3_TETPH | -
r_3086No1: PI 4,5-P2 phospholipase C (1-16:0, 2-18:1), cytoplasm (No1) | H2O + 1-phosphatidyl-1D-myo-inositol 4,5-bisphosphate (1-16:0, 2-18:1) + 3.2023e-07 prot_G8BYA3 => H+ + 1D-myo-inositol 1,4,5-trisphosphate + diglyceride (1-16:0, 2-18:1) | cytoplasm | - | G8BYA3_TETPH | -
r_3087No1: PI 4,5-P2 phospholipase C (1-16:1, 2-18:1), cytoplasm (No1) | H2O + 1-phosphatidyl-1D-myo-inositol 4,5-bisphosphate (1-16:1, 2-18:1) + 3.2023e-07 prot_G8BYA3 => H+ + 1D-myo-inositol 1,4,5-trisphosphate + diglyceride (1-16:1, 2-18:1) | cytoplasm | - | G8BYA3_TETPH | -
r_3088No1: PI 4,5-P2 phospholipase C (1-18:0, 2-18:1), cytoplasm (No1) | H2O + 1-phosphatidyl-1D-myo-inositol 4,5-bisphosphate (1-18:0, 2-18:1) + 3.2023e-07 prot_G8BYA3 => H+ + 1D-myo-inositol 1,4,5-trisphosphate + diglyceride (1-18:0, 2-18:1) | cytoplasm | - | G8BYA3_TETPH | -
r_3089No1: PI 4,5-P2 phospholipase C (1-18:1, 2-18:1), cytoplasm (No1) | H2O + 1-phosphatidyl-1D-myo-inositol 4,5-bisphosphate (1-18:1, 2-18:1) + 3.2023e-07 prot_G8BYA3 => H+ + 1D-myo-inositol 1,4,5-trisphosphate + diglyceride (1-18:1, 2-18:1) | cytoplasm | - | G8BYA3_TETPH | -
r_3090No1: PI 4,5-P2 phospholipase C (1-16:0, 2-16:1), nucleus (No1) | H2O [nucleus] + 1-phosphatidyl-1D-myo-inositol 4,5-bisphosphate (1-16:0, 2-16:1) [nucleus] + 3.2023e-07 prot_G8BYA3 [cytoplasm] => 1D-myo-inositol 1,4,5-trisphosphate [nucleus] + H+ [nucleus] + diglyceride (1-16:0, 2-16:1) [nucleus] | several | - | G8BYA3_TETPH | -
r_3091No1: PI 4,5-P2 phospholipase C (1-16:1, 2-16:1), nucleus (No1) | H2O [nucleus] + 1-phosphatidyl-1D-myo-inositol 4,5-bisphosphate (1-16:1, 2-16:1) [nucleus] + 3.2023e-07 prot_G8BYA3 [cytoplasm] => 1D-myo-inositol 1,4,5-trisphosphate [nucleus] + H+ [nucleus] + diglyceride (1-16:1, 2-16:1) [nucleus] | several | - | G8BYA3_TETPH | -
r_3092No1: PI 4,5-P2 phospholipase C (1-18:0, 2-16:1), nucleus (No1) | H2O [nucleus] + 1-phosphatidyl-1D-myo-inositol 4,5-bisphosphate (1-18:0, 2-16:1) [nucleus] + 3.2023e-07 prot_G8BYA3 [cytoplasm] => 1D-myo-inositol 1,4,5-trisphosphate [nucleus] + H+ [nucleus] + diglyceride (1-18:0, 2-16:1) [nucleus] | several | - | G8BYA3_TETPH | -
r_3093No1: PI 4,5-P2 phospholipase C (1-18:1, 2-16:1), nucleus (No1) | H2O [nucleus] + 1-phosphatidyl-1D-myo-inositol 4,5-bisphosphate (1-18:1, 2-16:1) [nucleus] + 3.2023e-07 prot_G8BYA3 [cytoplasm] => 1D-myo-inositol 1,4,5-trisphosphate [nucleus] + H+ [nucleus] + diglyceride (1-18:1, 2-16:1) [nucleus] | several | - | G8BYA3_TETPH | -
r_3094No1: PI 4,5-P2 phospholipase C (1-16:0, 2-18:1), nucleus (No1) | H2O [nucleus] + 1-phosphatidyl-1D-myo-inositol 4,5-bisphosphate (1-16:0, 2-18:1) [nucleus] + 3.2023e-07 prot_G8BYA3 [cytoplasm] => 1D-myo-inositol 1,4,5-trisphosphate [nucleus] + H+ [nucleus] + diglyceride (1-16:0, 2-18:1) [nucleus] | several | - | G8BYA3_TETPH | -
r_3095No1: PI 4,5-P2 phospholipase C (1-16:1, 2-18:1), nucleus (No1) | H2O [nucleus] + 1-phosphatidyl-1D-myo-inositol 4,5-bisphosphate (1-16:1, 2-18:1) [nucleus] + 3.2023e-07 prot_G8BYA3 [cytoplasm] => 1D-myo-inositol 1,4,5-trisphosphate [nucleus] + H+ [nucleus] + diglyceride (1-16:1, 2-18:1) [nucleus] | several | - | G8BYA3_TETPH | -
r_3096No1: PI 4,5-P2 phospholipase C (1-18:0, 2-18:1), nucleus (No1) | H2O [nucleus] + 1-phosphatidyl-1D-myo-inositol 4,5-bisphosphate (1-18:0, 2-18:1) [nucleus] + 3.2023e-07 prot_G8BYA3 [cytoplasm] => 1D-myo-inositol 1,4,5-trisphosphate [nucleus] + H+ [nucleus] + diglyceride (1-18:0, 2-18:1) [nucleus] | several | - | G8BYA3_TETPH | -
r_3097No1: PI 4,5-P2 phospholipase C (1-18:1, 2-18:1), nucleus (No1) | H2O [nucleus] + 1-phosphatidyl-1D-myo-inositol 4,5-bisphosphate (1-18:1, 2-18:1) [nucleus] + 3.2023e-07 prot_G8BYA3 [cytoplasm] => 1D-myo-inositol 1,4,5-trisphosphate [nucleus] + H+ [nucleus] + diglyceride (1-18:1, 2-18:1) [nucleus] | several | - | G8BYA3_TETPH | -